Organism: Rhizobium grahamii CCGE 502. Proteins placed by automatic annotation (unreviewed entries).

Member: phosphogluconate dehydratase (EC 4.2.1.12). Genes: edd (RGCCGE502_03597, S3HP52)
  6-phospho-D-gluconate = 2-dehydro-3-deoxy-6-phospho-D-gluconate + H2O [RHEA:17277]

Pathway: Entner-Doudoroff pathway (carbohydrate metabolism) in Rhizobium grahamii CCGE 502.
